Organism: Amphritea atlantica. Proteins placed by automatic annotation (unreviewed entries).

Member: aconitate hydratase (EC 4.2.1.3); 2-methylisocitrate dehydratase (EC 4.2.1.99). Genes: SAMN03080615_01215 (A0A1H9FEC1)
  citrate = D-threo-isocitrate [RHEA:10336]
  (2S,3R)-3-hydroxybutane-1,2,3-tricarboxylate = 2-methyl-cis-aconitate + H2O [RHEA:17941]
Member: methylisocitrate lyase (EC 4.1.3.30). Genes: prpB (SAMN03080615_02464, A0A1H9I6R7)
  (2S,3R)-3-hydroxybutane-1,2,3-tricarboxylate = pyruvate + succinate [RHEA:16809]

Pathway: propanoate degradation (organic acid metabolism) in Amphritea atlantica.
